NAD salvage pathway III

Organism: Synechococcus elongatus PCC 7942
Source: SynelCyc 26.5
This pathway was predicted computationally in this organism.

Identifier: PWY3O-4106
Synonyms: nicotinamide riboside salvage pathway; nicotinamide adenine dinucleotide salvage
Pathway class: NAD Biosynthesis
Evidence: computational

Reactions in order:
1. 1-(β-D ribofuranosyl)nicotinamide + ATP => H+ + β-nicotinamide D-ribonucleotide + ADP (EC 2.7.1.22; RIBOSYLNICOTINAMIDE-KINASE-RXN)
   no enzyme is linked to this step in the database
2. H+ + β-nicotinamide D-ribonucleotide + ATP => NAD+ + diphosphate (EC 2.7.7.1; 2.7.7.1-RXN)
   enzyme: nicotinamide mononucleotide adenylyltransferase, encoded by SYNPCC7942_0205; evidence: computational

Genes (1): SYNPCC7942_0205
